Dimethylallyl diphosphate biosynthesis in Algorimicrobium echini

Class: Isoprenoid biosynthesis. Proteins placed by automatic annotation (unreviewed entries).

Other members. Genes: SAMN04487989_10776 (A0A1I5DAC0)
